Organism: Cenchrus purpureus
Source: MapMan bin assignment (PLAZA 5.0)

5'-nucleotidase (2):
GWHGAORA019806, GWHGAORA019810

Ureidoglycolate amidohydrolase (3):
GWHGAORA034836, GWHGAORA014442, GWHGAORA034846

Guanosine deaminase (12):
GWHGAORA020389 GWHGAORA020370 GWHGAORA050319 GWHGAORA047184 GWHGAORA061977 GWHGAORA047199 GWHGAORA015627 GWHGAORA009086 GWHGAORA009085 GWHGAORA047198 GWHGAORA061948 GWHGAORA047185

NSH1-NSH2 nucleoside hydrolase heterodimer (6):
GWHGAORA008766, GWHGAORA012349, GWHGAORA033190, GWHGAORA037302, GWHGAORA041773, GWHGAORA047527

Xanthine dehydrogenase (2):
GWHGAORA028053, GWHGAORA053077

Urate oxidase (2):
GWHGAORA030818 GWHGAORA045545

S-allantoin synthase (2):
GWHGAORA027759 GWHGAORA056173

Allantoinase (5):
GWHGAORA020660, GWHGAORA020725, GWHGAORA063644, GWHGAORA063671, GWHGAORA020740

Allantoate amidohydrolase (2):
GWHGAORA029183, GWHGAORA057282

Ureidoglycine aminohydrolase (3):
GWHGAORA007025, GWHGAORA048828, GWHGAORA048735

MapMan bin: Nucleotide metabolism > purines > catabolism
Identifier: 6.1.5
Parent bin: Nucleotide metabolism > purines
Child terms with annotated genes: Nucleotide metabolism > purines > catabolism > 5'-nucleotidase (2); Nucleotide metabolism > purines > catabolism > ureidoglycolate amidohydrolase (3); Nucleotide metabolism > purines > catabolism > guanosine deaminase (GSDA) (12); Nucleotide metabolism > purines > catabolism > NSH1-NSH2 nucleoside hydrolase heterodimer (6); Nucleotide metabolism > purines > catabolism > xanthine dehydrogenase (XDH) (2); Nucleotide metabolism > purines > catabolism > urate oxidase (UOX) (2); Nucleotide metabolism > purines > catabolism > S-allantoin synthase (TTL) (2); Nucleotide metabolism > purines > catabolism > allantoinase (5); Nucleotide metabolism > purines > catabolism > allantoate amidohydrolase (AAH) (2); Nucleotide metabolism > purines > catabolism > ureidoglycine aminohydrolase (3)
